Heme biosynthesis in Photobacterium profundum SS9

Genome GCF_000196255.1 (Gammaproteobacteria); 12 of 14 orthologous groups present.

- GlnS, Glutamyl-tRNA synthetase (COG0008; EC 6.1.1.17): PBPR_RS04430 (WP_011217624.1, 474 aa), PBPR_RS05250 (WP_041393959.1, 554 aa), PBPR_RS16130 (WP_041394530.1, 296 aa)
  tRNA(Glu) + L-glutamate + ATP = L-glutamyl-tRNA(Glu) + AMP + diphosphate
- HemA, Glutamyl-tRNA reductase (COG0373; EC 1.2.1.70): PBPR_RS14480 (WP_011219485.1, 420 aa)
  (S)-4-amino-5-oxopentanoate + tRNA(Glu) + NADP(+) = L-glutamyl-tRNA(Glu) + NADPH + H(+)
- HemL, Glutamate-1-semialdehyde aminotransferase (COG0001; EC 5.4.3.8): PBPR_RS02700 (WP_011217305.1, 432 aa)
  (S)-4-amino-5-oxopentanoate = 5-aminolevulinate
- HemB, Delta-aminolevulinic acid dehydratase (porphobilinogen synthase) (COG0113; EC 4.2.1.24): PBPR_RS00630 (WP_011216940.1, 350 aa)
  2 5-aminolevulinate = porphobilinogen + 2 H2O + H(+)
- HemD, Uroporphyrinogen-III synthase (COG1587; EC 4.2.1.75): PBPR_RS17895 (WP_041394586.1, 251 aa)
  hydroxymethylbilane = uroporphyrinogen III + H2O
- HemE, Uroporphyrinogen-III decarboxylase (COG0407; EC 4.1.1.37): PBPR_RS17390 (WP_041394560.1, 355 aa)
  uroporphyrinogen III + 4 H(+) = coproporphyrinogen III + 4 CO2
- HemF, Coproporphyrinogen III oxidase, oxygen-dependent (COG0408; EC 1.3.3.3): PBPR_RS18110 (WP_011220065.1, 301 aa)
  coproporphyrinogen III + O2 + 2 H(+) = protoporphyrinogen IX + 2 CO2 + 2 H2O
- HemN, Coproporphyrinogen III oxidase, SAM-dependent (COG0635; EC 1.3.98.3): PBPR_RS10665 (WP_086000052.1, 475 aa), PBPR_RS16020 (WP_011219719.1, 384 aa), PBPR_RS17740 (WP_011220009.1, 457 aa)
  coproporphyrinogen III + 2 S-adenosyl-L-methionine = protoporphyrinogen IX + 2 5'-deoxyadenosine + 2 L-methionine + 2 CO2
- FldA, Protoporphyrinogen IX dehydrogenase (menaquionone) (COG0716; EC 1.3.5.3): PBPR_RS00005 (WP_011216837.1, 150 aa), PBPR_RS02885 (WP_011217339.1, 173 aa), PBPR_RS05260 (WP_011217781.1, 175 aa), PBPR_RS15120 (WP_011219573.1, 151 aa)
  protoporphyrinogen IX + 3 a quinone = protoporphyrin IX + 3 a quinol
- HemY, Protoporphyrinogen IX oxidase (COG1232; EC 1.3.3.4): PBPR_RS23605 (WP_041395139.1, 473 aa)
  protoporphyrinogen IX + 3 O2 = protoporphyrin IX + 3 H2O2
- HemH, Protoheme ferro-lyase (ferrochelatase) (COG0276; EC 4.99.1.1): PBPR_RS05205 (WP_041394669.1, 322 aa)
- CysG2, Siroheme synthase (precorrin-2 oxidase/ferrochelatase domain) (COG1648; EC 1.3.1.76): PBPR_RS16820 (WP_011219859.1, 469 aa), PBPR_RS22775 (WP_011220946.1, 311 aa)
  precorrin-2 + NAD(+) = sirohydrochlorin + NADH + 2 H(+)
Not found in this genome: HemC (COG0181), HemJ (COG1981)
